Organism: Conchiformibius steedae DSM 2580, genome GCF_014054725.1 (Betaproteobacteria); 2 of 6 orthologous groups of one pathway present.

- GdhA, Glutamate dehydrogenase (COG0334; EC 1.4.1.2;EC 1.4.1.4): H3L98_RS05250 (WP_027021072.1, 445 aa)
  L-glutamate + NAD(+) + H2O = 2-oxoglutarate + NH4(+) + NADH + H(+); L-glutamate + NADP(+) + H2O = 2-oxoglutarate + NH4(+) + NADPH + H(+)
- GlnA, Glutamine synthetase (COG0174; EC 6.3.1.2): H3L98_RS04205 (WP_027022522.1, 472 aa)
  L-glutamate + NH4(+) + ATP = L-glutamine + ADP + phosphate + H(+)
Not found in this genome: GltB1 (COG0067), GltB2 (COG0069), GltB3 (COG0070), GltD (COG0493)

Pathway or system: Glutamine biosynthesis.
